Pathway: IgSF CAM signaling - Parasteatoda tepidariorum (common house spider)
KEGG pathway ptep04517
Organism: Parasteatoda tepidariorum (common house spider) (Eukaryotes > Animals > other Arthropods > Chelicerates)
Projected from a reference pathway through KEGG orthologs, so not all of it need apply to this organism.

## Interactions and regulation (reference wiring, genes placed by orthology)
  Key: -> activation, -| inhibition, => induced expression, =| repressed expression, --- binding, -+- dissociation, ..> indirect effect, -/- lost interaction, ... state change.
  107449960 [NRCAM]/107455154 [NRCAM] --- 107449960 [NRCAM]/107455154 [NRCAM]
  107449960 [NRCAM]/107455154 [NRCAM] -> 107440642 [PLXNA]/107443783 [PLXNA]/107448427 [PLXNA]; 107449053 [ANK2]
  107449053 [ANK2] --- kst group (kst, 107438918 [SPTBN1_4_5], beta-Spec, 107454829 [SPTBN1_4_5], alpha-Spec)
  Fak -> Src64B/107439522 [SRC]
  Src64B/107439522 [SRC] -> 107442249 [RHOA]/107452056 [RHOA]/107453752 [RHOA]
  107450632 [NTN1]/107455212 [NTN1] --- 107437991 [UNC5]/107445619 [UNC5]
  107437991 [UNC5]/107445619 [UNC5] -> 107456622 [PTPN11]
  Src64B/107439522 [SRC] -> 107437991 [UNC5]/107445619 [UNC5] (phosphorylation)
  Fak -> 107437991 [UNC5]/107445619 [UNC5] (phosphorylation)
  sl -> D-myo-Inositol 1,4,5-trisphosphate
  sli --- 107447205 [ROBO2]/107455609 [ROBO2]
  107447205 [ROBO2]/107455609 [ROBO2] -> 107448763 [SRGAP]; 107439649 [ABL1]/107446009 [ABL1]
  107447205 [ROBO2]/107455609 [ROBO2] -| Akt
  107439649 [ABL1]/107446009 [ABL1] -| arm (phosphorylation)
  107448763 [SRGAP] -| Cdc42; 107442249 [RHOA]/107452056 [RHOA]/107453752 [RHOA]
  Akt -| sgg/107441379 [GSK3B] (phosphorylation)
  sgg/107441379 [GSK3B] -| arm (phosphorylation)
  107448763 [SRGAP] -| the complex of zip/107457041 [MYH9s] + Mlc-c group (Mlc-c, 107437570 [MYL12], 107443858 [MYL12], 107452695 [MYL12], 107441001 [MYL6])
  the complex of 107445439 [WASL] + mbt -> 107443493 [ACTB_G1] group (107443493 [ACTB_G1], 107448504 [ACTB_G1], 107454166 [ACTB_G1], 110281905 [ACTB_G1])
  107455995 [EPB41L1_2_3] --- alpha-Spec
  Cdc42 -> 107437211 [BAIAP2]/107443943 [BAIAP2]/107456666 [BAIAP2]
  107437211 [BAIAP2]/107443943 [BAIAP2]/107456666 [BAIAP2] -> 107443493 [ACTB_G1] group (indirect effect)
  Pax -| 107443820 [ARF6]/107455165 [ARF6]
  107443820 [ARF6]/107455165 [ARF6] -> Mtl group (Mtl, 107443717 [RAC1], 107445277 [RAC1], 107457287 [RAC1])
  107441037 [NPHS1] group (107441037 [NPHS1], 107443592 [NPHS1], 107449764 [NPHS1], 107454481 [NPHS1]) --- 107441037 [NPHS1] group; 107440397 [KIRREL]
  107440397 [KIRREL] -> 107447528 [TJP1]/107455203 [TJP1]; 107450822 [NCK2]/107453056 [NCK2]/107457246 [NCK2]; the complex of 107442485 [PARD3]/107454073 [PARD3] + par-6 + aPKC
  107450822 [NCK2]/107453056 [NCK2]/107457246 [NCK2] -> 107445439 [WASL] (indirect effect)
  107445439 [WASL] -> Arpc5 group (Arpc5, Arpc4, Arpc3A, Arpc1, Arp3, Arp2, Arpc2) (indirect effect)
  Arpc5 group -> 107443493 [ACTB_G1] group
  107447528 [TJP1]/107455203 [TJP1] -> 107450753 [AIP3]/107451520 [AIP3] (indirect effect)
  107450753 [AIP3]/107451520 [AIP3] -> 107443493 [ACTB_G1] group
  107441037 [NPHS1] group -> 107447528 [TJP1]/107455203 [TJP1]; 107450822 [NCK2]/107453056 [NCK2]/107457246 [NCK2]; the complex of 107442485 [PARD3]/107454073 [PARD3] + par-6 + aPKC
  107440397 [KIRREL] --- 107441037 [NPHS1] group; 107440397 [KIRREL]
  107442249 [RHOA] group (Mtl, 107442249 [RHOA], 107452056 [RHOA], 107453752 [RHOA], 107443717 [RAC1], 107445277 [RAC1], 107457287 [RAC1]) -> Fak; Pax (indirect effect)
  sl -> Calcium cation (indirect effect)
  107455995 [EPB41L1_2_3] -> 107443493 [ACTB_G1] group (indirect effect)

## Genes
  107449960: neuroglian [K06756]
  107455154: neuroglian [K06756]
  107449053: ankyrin-2 isoform X1 [K09255]
  alpha-Spec (107449942): spectrin alpha chain [K06114]
  107438918: spectrin beta chain [K06115]
  beta-Spec (107439108): spectrin beta chain [K06115]
  kst (107453528): spectrin beta chain [K06115]
  107454829: spectrin beta chain [K06115]
  107443493: actin, clone 403 [K05692]
  107448504: actin-2-like [K05692]
  107454166: actin, clone 403 [K05692]
  110281905: LOW QUALITY PROTEIN: actin, clone 403 [K05692]
  107440642: plexin-A2 isoform X1 [K06820]
  107443783: plexin-A2 isoform X1 [K06820]
  107448427: plexin A3 [K06820]
  107438682: tubulin alpha chain, testis-specific [K07374]
  107441194: tubulin alpha-1B chain [K07374]
  107442938: tubulin alpha chain [K07374]
  107447354: tubulin alpha-1 chain [K07374]
  107447737: tubulin alpha-1A chain isoform X1 [K07374]
  107451299: tubulin alpha chain, testis-specific [K07374]
  107453118: tubulin alpha chain isoform X2 [K07374]
  107456214: tubulin alpha-1 chain [K07374]
  107437364: tubulin beta-4 chain isoform X1 [K07375]
  107441778: tubulin beta chain-like [K07375]
  107441779: tubulin beta chain [K07375]
  107449552: tubulin beta-4B chain [K07375]
  107451828: tubulin beta-1 chain [K07375]
  107452384: LOW QUALITY PROTEIN: tubulin beta chain [K07375]
  107456680: tubulin beta-2B chain [K07375]
  107441235: tyrosine kinase receptor Cad96Ca [K04362; EC 2.7.10.1]
  107455995: band 4.1-like protein 1 isoform X1 [K23961]
  107436358: fasciclin-2 isoform X1 [K06491]
  107454643: fasciclin-2 isoform X2 [K06491]
  107456233: amyloid-beta-like protein [K04520]
  Nrx-IV (107445976): neurexin-4 isoform X1 [K07380]
  107445685: potassium voltage-gated channel protein Shaker isoform X2 [K04874]
  107455319: potassium voltage-gated channel protein Shaker isoform X1 [K04874]
  107450632: netrin-1 [K06843]
  107455212: netrin-1 [K06843]
  Fak (107447538): focal adhesion kinase 1 [K05725; EC 2.7.10.2]
  Src64B (107439521): tyrosine-protein kinase Fyn isoform X1 [K05704; EC 2.7.10.2]
  107439522: tyrosine-protein kinase Src64B [K05704; EC 2.7.10.2]
  107442249: ras-like GTP-binding protein RHO [K04513]
  107452056: ras-like GTP-binding protein Rho1 [K04513]
  107453752: ras-like GTP-binding protein RHO isoform X1 [K04513]
  Cdc42 (107437746): cdc42 homolog [K04393]
  107443717: ras-related C3 botulinum toxin substrate 1 [K04392]
  107445277: rho-related protein racB [K04392]
  Mtl (107454494): ras-related C3 botulinum toxin substrate 1 [K04392]
  107457287: ras-related protein ced-10 isoform X1 [K04392]
  sl (107452539): 1-phosphatidylinositol 4,5-bisphosphate phosphodiesterase gamma-1 isoform X3 [K01116; EC 3.1.4.11]
  107437991: netrin receptor UNC5C isoform X1 [K07521]
  107445619: netrin receptor UNC5C isoform X1 [K07521]
  107456622: tyrosine-protein phosphatase non-receptor type 11 isoform X1 [K07293; EC 3.1.3.48]
  sli (107443293): protein slit isoform X1 [K06839]
  107447205: roundabout homolog 1 isoform X1 [K06754]
  107455609: protein sax-3 [K06754]
  107448763: SLIT-ROBO Rho GTPase-activating protein 1 isoform X1 [K07526]
  107439649: tyrosine-protein kinase Abl [K06619; EC 2.7.10.2]
  107446009: tyrosine-protein kinase Abl isoform X1 [K06619; EC 2.7.10.2]
  Akt (107451835): RAC serine/threonine-protein kinase [K04456; EC 2.7.11.1]
  107441379: glycogen synthase kinase-3 beta [K03083; EC 2.7.11.26]
  sgg (107443254): glycogen synthase kinase-3 beta [K03083; EC 2.7.11.26]
  arm (107445067): armadillo segment polarity protein-like [K02105]
  107452697: CDK5 and ABL1 enzyme substrate 2 [K28621]
  107455998: CDK5 and ABL1 enzyme substrate 2 [K28621]
  107441037: nephrin [K24496]
  107443592: nephrin isoform X3 [K24496]
  107449764: nephrin-like [K24496]
  107454481: nephrin isoform X1 [K24496]
  107445439: actin nucleation-promoting factor WASL [K23612]
  mbt (107451326): serine/threonine-protein kinase PAK mbt isoform X1 [K05736; EC 2.7.11.1]
  zip (107441156): myosin heavy chain, non-muscle isoform X1 [K10352]
  107457041: myosin heavy chain, non-muscle isoform X1 [K10352]
  107437570: myosin regulatory light chain sqh [K12757]
  107443858: myosin regulatory light chain 12A isoform X2 [K12757]
  107452695: myosin regulatory light chain sqh [K12757]
  Mlc-c (107437045): myosin-2 essential light chain [K12751]
  107441001: myosin light chain 1 isoform X1 [K12751]
  107437211: BAR/IMD domain-containing adapter protein 2 [K05627]
  107443943: BAR/IMD domain-containing adapter protein 2 isoform X2 [K05627]
  107456666: BAR/IMD domain-containing adapter protein 2 [K05627]
  Pax (107448804): leupaxin isoform X1 [K05760]
  107443820: ADP-ribosylation factor 6 [K07941]
  107455165: ADP-ribosylation factor 6 [K07941]
  107440397: irregular chiasm C-roughest protein isoform X1 [K25874]
  107447528: tight junction protein ZO-3 [K05701]
  107455203: tight junction protein ZO-1 isoform X1 [K05701]
  107450753: membrane-associated guanylate kinase, WW and PDZ domain-containing protein 1 isoform X1 [K05631]
  107451520: membrane-associated guanylate kinase, WW and PDZ domain-containing protein 1 isoform X1 [K05631]
  107450822: SH2/SH3 adapter protein dreadlocks isoform X1 [K19862]
  107453056: SH2/SH3 adapter protein dreadlocks [K19862]
  107457246: SH2/SH3 adapter protein dreadlocks [K19862]
  Arp2 (107446362): actin-related protein 2 isoform X1 [K17260]
  Arp3 (107440838): actin-related protein 3 [K18584]
  Arpc1 (107450487): actin-related protein 2/3 complex subunit 1A-A [K05757]
  Arpc2 (107451112): actin-related protein 2/3 complex subunit 2 [K05758]
  Arpc3A (107456558): actin-related protein 2/3 complex subunit 3 [K05756]
  Arpc4 (107453121): actin-related protein 2/3 complex subunit 4 [K05755]
  Arpc5 (107440896): actin-related protein 2/3 complex subunit 5-B isoform X1 [K05754]
  107442485: partitioning defective 3 homolog isoform X1 [K04237]
  107454073: partitioning defective 3 homolog isoform X1 [K04237]
  par-6 (107456877): partitioning defective 6 homolog gamma [K06093]
  aPKC (107457398): atypical protein kinase [K06069; EC 2.7.11.13]
